Protein homeostasis > autophagy > phagophore expansion > ATG8-binding cargo receptor activities > cargo receptor protein (ATI3)
Brassica napus, MapMan bin assignment (PLAZA 5.0)

Identifier: 19.3.3.1.3
Parent bin: Protein homeostasis > autophagy > phagophore expansion > ATG8-binding cargo receptor activities

Genes assigned to this bin (14):
A05p14540 A04p23880 A06p13660 C08p18180 A06p13710 C04p60430 C03p20530 C04p19350 A02p18460 A03p17400 A08p30740 A06p13850 A06p13800 C02p30590
